Ligand: ntn2
Organism: Danio rerio

Receptors in cell-cell communication lists:
- dcc: listed by ConnectomeDB2025; inferred from the human pair; PMID 10366627
- neo1a: listed by ConnectomeDB2025; inferred from the human pair; PMID 10366627, 15520228
- unc5a: listed by ConnectomeDB2025; inferred from the human pair; PMID 10366627
- unc5b: listed by ConnectomeDB2025; inferred from the human pair; PMID 10366627
- unc5cb: listed by ConnectomeDB2025; inferred from the human pair; PMID 10366627